Trehalose biosynthesis in Spirilliplanes yamanashiensis

Class: Glycan biosynthesis. Proteins placed by automatic annotation (unreviewed entries).

Member: trehalose-phosphatase (EC 3.1.3.12). Genes: Sya03_02500 (A0A8J4DGU2)
  alpha,alpha-trehalose 6-phosphate + H2O = alpha,alpha-trehalose + phosphate [RHEA:23420]
Other members. Genes: Sya03_45950 (A0A8J3YCK5)
